Fatty acid biosynthesis - Rhodocytophaga rosea
KEGG pathway rhoz00061
Organism: Rhodocytophaga rosea (Prokaryotes > Bacteria > Bacteroidota > Rhodocytophaga)
Projected from a reference pathway through KEGG orthologs, so not all of it need apply to this organism.
Class: Metabolism > Lipid metabolism

Fatty acid biosynthesis, elongation (module M00083, complete in this genome)
1. Acetyl-[acyl-carrier protein] + Malonyl-[acyl-carrier protein] => Acetoacetyl-[acp]. Acetyl-[acyl-carrier protein] + Malonyl-[acyl-carrier protein] <=> Acetoacetyl-[acp] + CO2 + Acyl-carrier protein (R04355, EC 2.3.1.179). Catalysed by 3-oxoacyl-[acyl-carrier-protein] synthase II: fabF (GXP67_03145), fabF (GXP67_14215).
2. Acetoacetyl-[acp] <=> (3R)-3-Hydroxybutanoyl-[acyl-carrier protein]. (3R)-3-Hydroxybutanoyl-[acyl-carrier protein] + NADP+ <=> Acetoacetyl-[acp] + NADPH + H+ (R04533, EC 1.1.1.100). Catalysed by 3-oxoacyl-[acyl-carrier protein] reductase: GXP67_08395, fabG (GXP67_32450).
3. (3R)-3-Hydroxybutanoyl-[acyl-carrier protein] <=> But-2-enoyl-[acyl-carrier protein]. (3R)-3-Hydroxybutanoyl-[acyl-carrier protein] <=> But-2-enoyl-[acyl-carrier protein] + H2O (R04428, EC 4.2.1.59). Catalysed by UDP-3-O-[3-hydroxymyristoyl] N-acetylglucosamine deacetylase / 3-hydroxyacyl-[acyl-carrier-protein] dehydratase: GXP67_13305.
4. But-2-enoyl-[acyl-carrier protein] <=> Butyryl-[acp]. Butyryl-[acp] + NAD+ <=> But-2-enoyl-[acyl-carrier protein] + NADH + H+ (R04429, EC 1.3.1.9). Catalysed by enoyl-[acyl-carrier protein] reductase I: GXP67_22870. Alternatively: Butyryl-[acp] + NADP+ <=> But-2-enoyl-[acyl-carrier protein] + NADPH + H+ (R04430, EC 1.3.1.10). Catalysed by enoyl-[acyl-carrier protein] reductase I: GXP67_22870.
5. Butyryl-[acp] + Malonyl-[acyl-carrier protein] => 3-Oxohexanoyl-[acp]. Butyryl-[acp] + Malonyl-[acyl-carrier protein] <=> 3-Oxohexanoyl-[acp] + CO2 + Acyl-carrier protein (R04952, EC 2.3.1.179). Catalysed by 3-oxoacyl-[acyl-carrier-protein] synthase II: fabF.
6. 3-Oxohexanoyl-[acp] <=> (3R)-3-Hydroxyhexanoyl-[acyl-carrier protein]. (3R)-3-Hydroxyhexanoyl-[acyl-carrier protein] + NADP+ <=> 3-Oxohexanoyl-[acp] + NADPH + H+ (R04953, EC 1.1.1.100). Catalysed by 3-oxoacyl-[acyl-carrier protein] reductase: GXP67_08395, fabG.
7. (3R)-3-Hydroxyhexanoyl-[acyl-carrier protein] <=> trans-Hex-2-enoyl-[acp]. (3R)-3-Hydroxyhexanoyl-[acyl-carrier protein] <=> trans-Hex-2-enoyl-[acp] + H2O (R04954, EC 4.2.1.59). Catalysed by UDP-3-O-[3-hydroxymyristoyl] N-acetylglucosamine deacetylase / 3-hydroxyacyl-[acyl-carrier-protein] dehydratase: GXP67_13305.
8. trans-Hex-2-enoyl-[acp] <=> Hexanoyl-[acp]. Hexanoyl-[acp] + NAD+ <=> trans-Hex-2-enoyl-[acp] + NADH + H+ (R04955, EC 1.3.1.9). Catalysed by enoyl-[acyl-carrier protein] reductase I: GXP67_22870. Alternatively: Hexanoyl-[acp] + NADP+ <=> trans-Hex-2-enoyl-[acp] + NADPH + H+ (R04956, EC 1.3.1.10). Catalysed by enoyl-[acyl-carrier protein] reductase I: GXP67_22870.
9. Hexanoyl-[acp] + Malonyl-[acyl-carrier protein] => 3-Oxooctanoyl-[acp]. Hexanoyl-[acp] + Malonyl-[acyl-carrier protein] <=> 3-Oxooctanoyl-[acp] + CO2 + Acyl-carrier protein (R04957, EC 2.3.1.179). Catalysed by 3-oxoacyl-[acyl-carrier-protein] synthase II: fabF.
10. 3-Oxooctanoyl-[acp] <=> (3R)-3-Hydroxyoctanoyl-[acyl-carrier protein]. (3R)-3-Hydroxyoctanoyl-[acyl-carrier protein] + NADP+ <=> 3-Oxooctanoyl-[acp] + NADPH + H+ (R04536, EC 1.1.1.100). Catalysed by 3-oxoacyl-[acyl-carrier protein] reductase: GXP67_08395, fabG.
11. (3R)-3-Hydroxyoctanoyl-[acyl-carrier protein] <=> trans-Oct-2-enoyl-[acp]. (3R)-3-Hydroxyoctanoyl-[acyl-carrier protein] <=> trans-Oct-2-enoyl-[acp] + H2O (R04537, EC 4.2.1.59). Catalysed by UDP-3-O-[3-hydroxymyristoyl] N-acetylglucosamine deacetylase / 3-hydroxyacyl-[acyl-carrier-protein] dehydratase: GXP67_13305.
12. trans-Oct-2-enoyl-[acp] <=> Octanoyl-[acp]. Octanoyl-[acp] + NAD+ <=> trans-Oct-2-enoyl-[acp] + NADH + H+ (R04958, EC 1.3.1.9). Catalysed by enoyl-[acyl-carrier protein] reductase I: GXP67_22870. Alternatively: Octanoyl-[acp] + NADP+ <=> trans-Oct-2-enoyl-[acp] + NADPH + H+ (R04959, EC 1.3.1.10). Catalysed by enoyl-[acyl-carrier protein] reductase I: GXP67_22870.
13. Octanoyl-[acp] + Malonyl-[acyl-carrier protein] => 3-Oxodecanoyl-[acp]. Octanoyl-[acp] + Malonyl-[acyl-carrier protein] <=> 3-Oxodecanoyl-[acp] + CO2 + Acyl-carrier protein (R04960, EC 2.3.1.179). Catalysed by 3-oxoacyl-[acyl-carrier-protein] synthase II: fabF.
14. 3-Oxodecanoyl-[acp] <=> (3R)-3-Hydroxydecanoyl-[acyl-carrier protein]. (3R)-3-Hydroxydecanoyl-[acyl-carrier protein] + NADP+ <=> 3-Oxodecanoyl-[acp] + NADPH (R04534, EC 1.1.1.100). Catalysed by 3-oxoacyl-[acyl-carrier protein] reductase: GXP67_08395, fabG.
15. (3R)-3-Hydroxydecanoyl-[acyl-carrier protein] <=> trans-Dec-2-enoyl-[acp]. (3R)-3-Hydroxydecanoyl-[acyl-carrier protein] <=> trans-Dec-2-enoyl-[acp] + H2O (R04535, EC 4.2.1.59). Catalysed by UDP-3-O-[3-hydroxymyristoyl] N-acetylglucosamine deacetylase / 3-hydroxyacyl-[acyl-carrier-protein] dehydratase: GXP67_13305.
16. trans-Dec-2-enoyl-[acp] <=> Decanoyl-[acp]. Decanoyl-[acp] + NAD+ <=> trans-Dec-2-enoyl-[acp] + NADH + H+ (R04961, EC 1.3.1.9). Catalysed by enoyl-[acyl-carrier protein] reductase I: GXP67_22870. Alternatively: Decanoyl-[acp] + NADP+ <=> trans-Dec-2-enoyl-[acp] + NADPH + H+ (R04962, EC 1.3.1.10). Catalysed by enoyl-[acyl-carrier protein] reductase I: GXP67_22870.
17. Decanoyl-[acp] + Malonyl-[acyl-carrier protein] => 3-Oxododecanoyl-[acp]. Decanoyl-[acp] + Malonyl-[acyl-carrier protein] <=> 3-Oxododecanoyl-[acp] + CO2 + Acyl-carrier protein (R04963, EC 2.3.1.179). Catalysed by 3-oxoacyl-[acyl-carrier-protein] synthase II: fabF.
18. 3-Oxododecanoyl-[acp] <=> (3R)-3-Hydroxydodecanoyl-[acyl-carrier protein]. (3R)-3-Hydroxydodecanoyl-[acyl-carrier protein] + NADP+ <=> 3-Oxododecanoyl-[acp] + NADPH + H+ (R04964, EC 1.1.1.100). Catalysed by 3-oxoacyl-[acyl-carrier protein] reductase: GXP67_08395, fabG.
19. (3R)-3-Hydroxydodecanoyl-[acyl-carrier protein] <=> trans-Dodec-2-enoyl-[acp]. (3R)-3-Hydroxydodecanoyl-[acyl-carrier protein] <=> trans-Dodec-2-enoyl-[acp] + H2O (R04965, EC 4.2.1.59). Catalysed by UDP-3-O-[3-hydroxymyristoyl] N-acetylglucosamine deacetylase / 3-hydroxyacyl-[acyl-carrier-protein] dehydratase: GXP67_13305.
20. trans-Dodec-2-enoyl-[acp] <=> Dodecanoyl-[acyl-carrier protein]. Dodecanoyl-[acyl-carrier protein] + NAD+ <=> trans-Dodec-2-enoyl-[acp] + NADH + H+ (R04724, EC 1.3.1.9). Catalysed by enoyl-[acyl-carrier protein] reductase I: GXP67_22870. Alternatively: Dodecanoyl-[acyl-carrier protein] + NADP+ <=> trans-Dodec-2-enoyl-[acp] + NADPH + H+ (R04725, EC 1.3.1.10). Catalysed by enoyl-[acyl-carrier protein] reductase I: GXP67_22870.
21. Dodecanoyl-[acyl-carrier protein] + Malonyl-[acyl-carrier protein] => 3-Oxotetradecanoyl-[acp]. Dodecanoyl-[acyl-carrier protein] + Malonyl-[acyl-carrier protein] <=> 3-Oxotetradecanoyl-[acp] + CO2 + Acyl-carrier protein (R04726, EC 2.3.1.179). Catalysed by 3-oxoacyl-[acyl-carrier-protein] synthase II: fabF.
22. 3-Oxotetradecanoyl-[acp] <=> (3R)-3-Hydroxytetradecanoyl-[acyl-carrier protein]. (3R)-3-Hydroxytetradecanoyl-[acyl-carrier protein] + NADP+ <=> 3-Oxotetradecanoyl-[acp] + NADPH + H+ (R04566, EC 1.1.1.100). Catalysed by 3-oxoacyl-[acyl-carrier protein] reductase: GXP67_08395, fabG.
23. (3R)-3-Hydroxytetradecanoyl-[acyl-carrier protein] <=> trans-Tetradec-2-enoyl-[acp]. (3R)-3-Hydroxytetradecanoyl-[acyl-carrier protein] <=> trans-Tetradec-2-enoyl-[acp] + H2O (R04568, EC 4.2.1.59). Catalysed by UDP-3-O-[3-hydroxymyristoyl] N-acetylglucosamine deacetylase / 3-hydroxyacyl-[acyl-carrier-protein] dehydratase: GXP67_13305.
24. trans-Tetradec-2-enoyl-[acp] <=> Tetradecanoyl-[acp]. Tetradecanoyl-[acp] + NAD+ <=> trans-Tetradec-2-enoyl-[acp] + NADH + H+ (R04966, EC 1.3.1.9). Catalysed by enoyl-[acyl-carrier protein] reductase I: GXP67_22870. Alternatively: Tetradecanoyl-[acp] + NADP+ <=> trans-Tetradec-2-enoyl-[acp] + NADPH + H+ (R04967, EC 1.3.1.10). Catalysed by enoyl-[acyl-carrier protein] reductase I: GXP67_22870.
25. Tetradecanoyl-[acp] + Malonyl-[acyl-carrier protein] => 3-Oxohexadecanoyl-[acp]. Tetradecanoyl-[acp] + Malonyl-[acyl-carrier protein] <=> 3-Oxohexadecanoyl-[acp] + CO2 + Acyl-carrier protein (R04968, EC 2.3.1.179). Catalysed by 3-oxoacyl-[acyl-carrier-protein] synthase II: fabF.
26. 3-Oxohexadecanoyl-[acp] <=> (3R)-3-Hydroxypalmitoyl-[acyl-carrier protein]. (3R)-3-Hydroxypalmitoyl-[acyl-carrier protein] + NADP+ <=> 3-Oxohexadecanoyl-[acp] + NADPH + H+ (R04543, EC 1.1.1.100). Catalysed by 3-oxoacyl-[acyl-carrier protein] reductase: GXP67_08395, fabG.
27. (3R)-3-Hydroxypalmitoyl-[acyl-carrier protein] <=> trans-Hexadec-2-enoyl-[acp]. (3R)-3-Hydroxypalmitoyl-[acyl-carrier protein] <=> trans-Hexadec-2-enoyl-[acp] + H2O (R04544, EC 4.2.1.59). Catalysed by UDP-3-O-[3-hydroxymyristoyl] N-acetylglucosamine deacetylase / 3-hydroxyacyl-[acyl-carrier-protein] dehydratase: GXP67_13305.
28. trans-Hexadec-2-enoyl-[acp] <=> Hexadecanoyl-[acp]. Hexadecanoyl-[acp] + NAD+ <=> trans-Hexadec-2-enoyl-[acp] + NADH + H+ (R04969, EC 1.3.1.9). Catalysed by enoyl-[acyl-carrier protein] reductase I: GXP67_22870. Alternatively: Hexadecanoyl-[acp] + NADP+ <=> trans-Hexadec-2-enoyl-[acp] + NADPH + H+ (R04970, EC 1.3.1.10). Catalysed by enoyl-[acyl-carrier protein] reductase I: GXP67_22870.

Fatty acid biosynthesis, initiation (module M00082, complete in this genome)
1. Acetyl-CoA <=> Malonyl-CoA. ATP + Acetyl-CoA + HCO3- <=> ADP + Orthophosphate + Malonyl-CoA (R00742, EC 6.4.1.2). Catalysed by acetyl-CoA carboxylase, biotin carboxylase subunit: accC (GXP67_14040); acetyl-CoA carboxylase carboxyl transferase subunit alpha: GXP67_10740; acetyl-CoA carboxylase carboxyl transferase subunit beta: GXP67_34640; acetyl-CoA carboxylase biotin carboxyl carrier protein: accB (GXP67_14035).
2. Malonyl-CoA => Malonyl-[acyl-carrier protein]. Malonyl-CoA + Acyl-carrier protein <=> CoA + Malonyl-[acyl-carrier protein] (R01626, EC 2.3.1.39). Catalysed by [acyl-carrier-protein] S-malonyltransferase: fabD (GXP67_07520).
3. From the substrate of step 1: Acetyl-CoA => Acetyl-[acyl-carrier protein]. Reaction R01624. No gene is listed for this step.
4. Acetyl-[acyl-carrier protein] + Malonyl-[acyl-carrier protein] => Acetoacetyl-[acp]. Reaction R04355 (fabF), as in step 1 of module M00083.
  Alternative to steps 3-4: Acetyl-CoA + Malonyl-[acyl-carrier protein] => Acetoacetyl-[acp]. Acetyl-CoA + Malonyl-[acyl-carrier protein] <=> Acetoacetyl-[acp] + CoA + CO2 (R10707, EC 2.3.1.180). Catalysed by 3-oxoacyl-[acyl-carrier-protein] synthase III: GXP67_11265, GXP67_14025, GXP67_24515, GXP67_29285.

Further reactions
  Hexadecanoic acid => Palmitoyl-CoA. ATP + Hexadecanoic acid + CoA <=> AMP + Palmitoyl-CoA + Diphosphate (R01280, EC 6.2.1.3). Catalysed by long-chain-fatty-acid---CoA ligase: GXP67_06065.
  Acyl-[acyl-carrier protein] + Malonyl-[acyl-carrier protein] => 3-Oxoacyl-[acyl-carrier protein]. Acyl-[acyl-carrier protein] + Malonyl-[acyl-carrier protein] <=> 3-Oxoacyl-[acyl-carrier protein] + CO2 + Acyl-carrier protein (R02768, EC 2.3.1.179). Catalysed by 3-oxoacyl-[acyl-carrier-protein] synthase II: fabF.
  3-Oxoacyl-[acyl-carrier protein] <=> (3R)-3-Hydroxyacyl-[acyl-carrier protein]. (3R)-3-Hydroxyacyl-[acyl-carrier protein] + NADP+ <=> 3-Oxoacyl-[acyl-carrier protein] + NADPH + H+ (R02767, EC 1.1.1.100). Catalysed by 3-oxoacyl-[acyl-carrier protein] reductase: GXP67_08395, fabG.
  (3R)-3-Hydroxyacyl-[acyl-carrier protein] <=> trans-2,3-Dehydroacyl-[acyl-carrier protein]. (3R)-3-Hydroxyacyl-[acyl-carrier protein] <=> trans-2,3-Dehydroacyl-[acyl-carrier protein] + H2O (R10208, EC 4.2.1.59). Catalysed by UDP-3-O-[3-hydroxymyristoyl] N-acetylglucosamine deacetylase / 3-hydroxyacyl-[acyl-carrier-protein] dehydratase: GXP67_13305.
  trans-2,3-Dehydroacyl-[acyl-carrier protein] <=> Acyl-[acyl-carrier protein]. Acyl-[acyl-carrier protein] + NAD+ <=> trans-2,3-Dehydroacyl-[acyl-carrier protein] + NADH + H+ (R01403, EC 1.3.1.9). Catalysed by enoyl-[acyl-carrier protein] reductase I: GXP67_22870.
  trans-2,3-Dehydroacyl-[acyl-carrier protein] <=> Acyl-[acyl-carrier protein]. Acyl-[acyl-carrier protein] + NADP+ <=> trans-2,3-Dehydroacyl-[acyl-carrier protein] + NADPH + H+ (R01404, EC 1.3.1.10). Catalysed by enoyl-[acyl-carrier protein] reductase I: GXP67_22870.
  Hexadecanoyl-[acp] + Malonyl-[acyl-carrier protein] => 3-Oxostearoyl-[acp]. Hexadecanoyl-[acp] + Malonyl-[acyl-carrier protein] <=> 3-Oxostearoyl-[acp] + Acyl-carrier protein + CO2 (R07762, EC 2.3.1.179). Catalysed by 3-oxoacyl-[acyl-carrier-protein] synthase II: fabF.
  3-Oxostearoyl-[acp] <=> (3R)-3-Hydroxyoctadecanoyl-[acyl-carrier protein]. 3-Oxostearoyl-[acp] + NADPH + H+ <=> (3R)-3-Hydroxyoctadecanoyl-[acyl-carrier protein] + NADP+ (R07763, EC 1.1.1.100). Catalysed by 3-oxoacyl-[acyl-carrier protein] reductase: GXP67_08395, fabG.
  (2E)-Octadecenoyl-[acp] <=> Octadecanoyl-[acyl-carrier protein]. (2E)-Octadecenoyl-[acp] + NADH + H+ <=> Octadecanoyl-[acyl-carrier protein] + NAD+ (R07765, EC 1.3.1.9). Catalysed by enoyl-[acyl-carrier protein] reductase I: GXP67_22870.
  Long-chain fatty acid => Long-chain acyl-CoA. ATP + Long-chain fatty acid + CoA <=> AMP + Diphosphate + Long-chain acyl-CoA (R00390, EC 6.2.1.3). Catalysed by long-chain-fatty-acid---CoA ligase: GXP67_06065.

Other genes on the map
  GXP67_00970: hypothetical protein [K02078]
  GXP67_03150: acyl carrier protein [K02078]
  GXP67_24520: acyl carrier protein [K02078]
  GXP67_34745: acyl carrier protein [K02078]

Modules complete in this genome
  beta-Oxidation, acyl-CoA synthesis (M00086)
  Fatty acid biosynthesis, initiation (M00082)
  Fatty acid biosynthesis, elongation (M00083)
